CMP-3-deoxy-D-manno-octulosonate biosynthesis in Estrella lausannensis

Class: Nucleotide-sugar biosynthesis. Proteins placed by automatic annotation (unreviewed entries).

Sub-pathway: CMP-3-deoxy-D-manno-octulosonate from 3-deoxy-D-manno-octulosonate and CTP
Step 1 of 1: 3-deoxy-manno-octulosonate cytidylyltransferase (EC 2.7.7.38). Genes: kdsB (ELAC_0807, A0A0H5DQ36)
  3-deoxy-alpha-D-manno-oct-2-ulosonate + CTP = CMP-3-deoxy-beta-D-manno-octulosonate + diphosphate [RHEA:23448]
